Pyridoxal phosphate biosynthesis in Microcella alkaliphila JAM-AC0309

Genome GCF_002355395.1 (Actinomycetota); 7 of 8 orthologous groups present.

- PdxB, 4-phosphoerythronate dehydrogenase (COG1052; EC 1.1.1.290): CPY97_RS00500 (WP_096419895.1, 320 aa)
- dxs, Deoxyxylulose-5-phosphate synthase (COG1154; EC 2.2.1.7): CPY97_RS06585 (WP_096421310.1, 650 aa)
- pdxA, 4-hydroxy-L-threonine phosphate dehydrogenase PdxA (COG1995; EC 1.1.1.262): CPY97_RS08700 (WP_096421952.1, 349 aa)
- pdxK, Pyridoxal/pyridoxine/pyridoxamine kinase (COG2240; EC 2.7.1.35): CPY97_RS06705 (WP_096423466.1, 283 aa)
- pdxH, Pyridoxine/pyridoxamine 5'-phosphate oxidase (COG0259; EC 1.4.3.5): CPY97_RS05160 (WP_096421074.1, 223 aa), CPY97_RS10165 (WP_096422419.1, 174 aa)
- SNZ1, Pyridoxal 5'-phosphate synthase subunit PdxS (COG0214; EC 4.3.3.6): CPY97_RS06715 (WP_096421327.1, 296 aa)
- SNZ2, Pyridoxal 5'-phosphate synthase subunit PdxT (glutamine amidotransferase) (COG0311; EC 4.3.3.6): CPY97_RS06720 (WP_231923868.1, 199 aa)
Not found in this genome: pdxJ (COG0854)
